Organism: Rhodomicrobium vannielii ATCC 17100. Proteins placed by automatic annotation (unreviewed entries).

Sub-pathway: L-serine from 3-phospho-D-glycerate
Step 1 of 3: phosphoglycerate dehydrogenase (EC 1.1.1.95). Genes: Rvan_2957 (E3HZQ1)
  (2R)-3-phosphoglycerate + NAD(+) = 3-phosphooxypyruvate + NADH + H(+) [RHEA:12641]
Step 2 of 3: phosphoserine transaminase (EC 2.6.1.52). Genes: Rvan_2956 (E3HZQ0)
  O-phospho-L-serine + 2-oxoglutarate = 3-phosphooxypyruvate + L-glutamate [RHEA:14329]
  4-(phosphooxy)-L-threonine + 2-oxoglutarate = (R)-3-hydroxy-2-oxo-4-phosphooxybutanoate + L-glutamate [RHEA:16573]
Step 3 of 3: phosphoserine phosphatase (EC 3.1.3.3). Genes: Rvan_2280 (E3I3U1)
  O-phospho-D-serine + H2O = D-serine + phosphate [RHEA:24873]
  O-phospho-L-serine + H2O = L-serine + phosphate [RHEA:21208]

Pathway: L-serine biosynthesis (amino-acid biosynthesis) in Rhodomicrobium vannielii ATCC 17100.
